Selenocompound metabolism in Pandoraea sputorum
Subsystem of 93222.14 (emmamglass/ProbioticsAndWomensHealth), a genome-scale metabolic model of Pandoraea sputorum. It holds 7 reactions and 30 genes.
The model file names no subsystems; reactions are grouped by the subsystem or pathway that their identifiers have in BiGG, VMH, KEGG or MetaCyc, so a group may be only a fragment of its pathway.
The model names genes by KEGG entries, such as kyr:CVV65_05200. These are probably homologs, not this organism's own genes.

1. Hydrogen selenide:NADP+ oxidoreductase (rxn32752_c), EC 1.8.1.-, 1.8.1.9
   Selenite + 3 NADPH + 4 H+ <-> Selenide + 3 H2O + 3 NADP  (cytosol)
   Genes: kyr:CVV65_05200 or pspu:NA29_21565 or miu:ABE85_23390 or chy:CHY_0560 or hlr:HALLA_16110 or rhq:IM25_10240

2. Selenide,Water Dikinase (rxn27531_c), EC 2.7.9.3
   H2O + ATP + Selenide <-> Selenophosphate + Phosphate + AMP + H+  (cytosol)
   Genes: pspu:NA29_10695 or abo:ABO_1725 or hne:HNE_2490

3. Selenocysteine synthase (rxn35492_c), EC 2.9.1.1
   L-Seryl-tRNA(Sec) + Selenophosphate <-> L-Selenocysteinyl-tRNA(Sec) + Phosphate + 2 H+  (cytosol)
   Genes: pspu:NA29_20420

4. methaneselenol:NADP+ oxidoreductase (rxn16213_c), EC 1.8.1.9
   Methylselenic acid + 2 NADPH + 3 H+ <-> Methaneselenol + 2 H2O + 2 NADP  (cytosol)
   Genes: kyr:CVV65_05200 or pspu:NA29_21565 or miu:ABE85_23390 or chy:CHY_0560 or hlr:HALLA_16110 or rhq:IM25_10240

5. ATP:selenate adenylyltransferase (rxn23129_c), EC 2.7.7.4
   Selenate + ATP <-> PPi + Adenylylselenate  (cytosol)
   Genes: anc:GBB76_10480 or pspu:NA29_22115 or mno:Mnod_1799 or taz:TREAZ_1731 or rey:O5Y_00635 or rpe:RPE_1761 or css:Cst_c01830 or pspu:NA29_22110 or nmv:NITMOv2_0338 or trb:HB776_07385

6. Selenocystathionine L-homocysteine-lyase (deaminating) (rxn03379_c), EC 4.4.1.8
   Selenocystathionine + H2O <-> NH3 + Pyruvate + Selenohomocysteine  (cytosol)
   Genes: panr:A7J50_2710 or pspu:NA29_04530 or pspu:NA29_14180 or pci:PCH70_24310

7. 5-methyltetrahydropteroyltri-L-glutamate:L-selenohomocysteine Se-methyltransferase (rxn16206_c), EC 2.1.1.13, 2.1.1.14
   Selenohomocysteine + 5-Methyltetrahydropteroyltri-L-glutamate <-> Selenomethionine + Tetrahydropteroyltri-L-glutamate  (cytosol)
   Genes: gry:D7I44_01340 or pspu:NA29_16560 or pox:MB84_06750 or pspu:NA29_08435 or daa:AKL17_2636 or pspu:NA29_06430

Genes: gry:D7I44_01340, pspu:NA29_16560, pox:MB84_06750, pspu:NA29_08435, daa:AKL17_2636, pspu:NA29_06430, kyr:CVV65_05200, pspu:NA29_21565, miu:ABE85_23390, chy:CHY_0560, hlr:HALLA_16110, rhq:IM25_10240, pspu:NA29_10695, abo:ABO_1725, hne:HNE_2490, anc:GBB76_10480, pspu:NA29_22115, mno:Mnod_1799, taz:TREAZ_1731, rey:O5Y_00635, rpe:RPE_1761, css:Cst_c01830, pspu:NA29_22110, nmv:NITMOv2_0338, trb:HB776_07385, panr:A7J50_2710, pspu:NA29_04530, pspu:NA29_14180, pci:PCH70_24310, pspu:NA29_20420